Pathway: Nicotinate and nicotinamide metabolism - Mirounga leonina (Southern elephant seal)
KEGG pathway mlx00760
Organism: Mirounga leonina (Southern elephant seal) (Eukaryotes > Animals > Mammals > Carnivora)
Derived from the reference map by orthology, which does not show that the pathway is active here.
Class: Metabolism > Metabolism of cofactors and vitamins

NAD biosynthesis, aspartate => quinolinate => NAD (module M00115, partly present)
1) L-Aspartate => Iminoaspartate. L-Aspartate + NAD+ <=> Iminoaspartate + NADH + H+ (R07410, EC 1.4.1.21). Catalysed by aspartate dehydrogenase: ASPDH (117998329). Alternatively: L-Aspartate + NADP+ <=> Iminoaspartate + NADPH + H+ (R07407, EC 1.4.1.21). Catalysed by aspartate dehydrogenase: ASPDH.
2) Iminoaspartate => Quinolinate. Reaction R04292. No gene is listed for this step.
3) Quinolinate => Nicotinate D-ribonucleotide. Nicotinate D-ribonucleotide + Diphosphate + CO2 <=> Quinolinate + 5-Phospho-alpha-D-ribose 1-diphosphate (R03348, EC 2.4.2.19). Catalysed by nicotinate-nucleotide pyrophosphorylase (carboxylating): QPRT (117999609).
4) Nicotinate D-ribonucleotide <=> Deamino-NAD+. ATP + Nicotinate D-ribonucleotide <=> Diphosphate + Deamino-NAD+ (R03005, EC 2.7.7.1, 2.7.7.18). Catalysed by nicotinamide mononucleotide adenylyltransferase: NMNAT3 (118004481), NMNAT2 (118014375), NMNAT1 (118020023).
5) Deamino-NAD+ => NAD+. ATP + Deamino-NAD+ + L-Glutamine + H2O <=> AMP + Diphosphate + NAD+ + L-Glutamate (R00257, EC 6.3.5.1). Catalysed by NAD+ synthase (glutamine-hydrolysing): NADSYN1 (118016174).

Further reactions
- Nicotinate D-ribonucleotide <=> Nicotinate. Nicotinate D-ribonucleotide + Diphosphate + ADP + Orthophosphate <=> Nicotinate + 5-Phospho-alpha-D-ribose 1-diphosphate + ATP + H2O + H+ (R01724, EC 6.3.4.21). Catalysed by nicotinate phosphoribosyltransferase: NAPRT (118015270).
- Nicotinate D-ribonucleotide => Nicotinate D-ribonucleoside. Nicotinate D-ribonucleotide + H2O <=> Nicotinate D-ribonucleoside + Orthophosphate (R03346, EC 3.1.3.5). Catalysed by 5'-nucleotidase: NT5M (118000158), NT5C1B (118007497), NT5DC4 (118007865), NT5C1A (118019581), NT5C (118024281), NT5C2 (118025703); 5'-nucleotidase: NT5E (118001233).
- Nicotinate D-ribonucleoside <=> Nicotinate. Nicotinate D-ribonucleoside + Orthophosphate <=> Nicotinate + alpha-D-Ribose 1-phosphate + H+ (R02295, EC 2.4.2.1). Catalysed by purine-nucleoside phosphorylase: PNP (118002969).
- Nicotinate D-ribonucleoside => Nicotinate D-ribonucleotide. Nicotinate D-ribonucleotide + ADP <=> Nicotinate D-ribonucleoside + ATP (R03347, EC 2.7.1.173). Catalysed by nicotinamide/nicotinate riboside kinase: NMRK1 (118026284).
- Deamino-NAD+ => Nicotinate D-ribonucleotide. Deamino-NAD+ + H2O <=> AMP + Nicotinate D-ribonucleotide (R03004, EC 3.6.1.22, 3.6.1.9). Catalysed by ectonucleotide pyrophosphatase/phosphodiesterase family member 1/3: ENPP1 (118000776), ENPP3 (118001368); NAD+ diphosphatase: 118009636, NUDT12 (118017063), NUDT13 (118021404).
- NAD+ => Nicotinamide. NAD+ + H2O <=> Nicotinamide + ADP-ribose (R00102, EC 3.2.2.6). Catalysed by ADP-ribosyl cyclase 1: CD38 (118010687); ADP-ribosyl cyclase 2: BST1 (118010690); NAD(+) hydrolase SARM1: SARM1 (118025292).
- Nicotinamide => 1-Methylnicotinamide. S-Adenosyl-L-methionine + Nicotinamide + H+ <=> S-Adenosyl-L-homocysteine + 1-Methylnicotinamide (R01269, EC 2.1.1.1). Catalysed by nicotinamide N-methyltransferase: NNMT (118013251).
- 1-Methylnicotinamide => N1-Methyl-4-pyridone-5-carboxamide. 1-Methylnicotinamide + Oxygen + H2O <=> N1-Methyl-4-pyridone-5-carboxamide + Hydrogen peroxide + H+ (R04085, EC 1.2.3.1). Catalysed by aldehyde oxidase: 118012164, 118012656, 118012657.
- 1-Methylnicotinamide => N1-Methyl-2-pyridone-5-carboxamide. 1-Methylnicotinamide + Oxygen + H2O <=> N1-Methyl-2-pyridone-5-carboxamide + Hydrogen peroxide + H+ (R08408, EC 1.2.3.1). Catalysed by aldehyde oxidase: 118012164, 118012656, 118012657.
- NAD+ => Nicotinamide D-ribonucleotide. NAD+ + H2O <=> AMP + Nicotinamide D-ribonucleotide (R00103, EC 3.6.1.22, 3.6.1.9). Catalysed by ectonucleotide pyrophosphatase/phosphodiesterase family member 1/3: ENPP1, ENPP3; NAD+ diphosphatase: 118009636, NUDT12, NUDT13.
- Nicotinamide D-ribonucleotide <=> NAD+. ATP + Nicotinamide D-ribonucleotide <=> Diphosphate + NAD+ (R00137, EC 2.7.7.1, 2.7.7.18). Catalysed by nicotinamide mononucleotide adenylyltransferase: NMNAT3, NMNAT2, NMNAT1.
- NAD+ => NADP+. ATP + NAD+ <=> ADP + NADP+ (R00104, EC 2.7.1.23). Catalysed by NAD+ kinase: 118006438, 118006574, NADK (118020103).
- NADP+ => Nicotinamide. NADP+ + Nicotinate <=> Nicotinamide + Nicotinic acid adenine dinucleotide phosphate (R00119, EC 2.4.99.20). Catalysed by ADP-ribosyl cyclase 1: CD38; ADP-ribosyl cyclase 2: BST1.
- NAD+ => Nicotinamide. NAD+ + Histone N6-acetyl-L-lysine + H2O <=> Nicotinamide + Histone-L-lysine + O-Acetyl-ADP-ribose + H+ (R10633, EC 2.3.1.286). Catalysed by NAD-dependent protein deacetylase sirtuin 1: 118017855, 118018619; NAD-dependent protein deacetylase sirtuin 2: SIRT2 (118022689); NAD-dependent protein deacetylase sirtuin 3: SIRT3 (118016233); NAD-dependent protein deacetylase/lipoamidase sirtuin 4: SIRT4 (118018540); NAD-dependent protein deacetylase sirtuin 5: SIRT5 (117997426); NAD-dependent protein deacetylase sirtuin 6: SIRT6 (118005296); NAD-dependent protein deacetylase sirtuin 7: SIRT7 (118024158).
- NAD+ => Nicotinamide. NAD+ + Protein N6-acetyl-L-lysine + H2O <=> Nicotinamide + Protein lysine + O-Acetyl-ADP-ribose + H+ (R10634, EC 2.3.1.286). Catalysed by NAD-dependent protein deacetylase sirtuin 1: 118017855, 118018619; NAD-dependent protein deacetylase sirtuin 2: SIRT2; NAD-dependent protein deacetylase sirtuin 3: SIRT3; NAD-dependent protein deacetylase/lipoamidase sirtuin 4: SIRT4; NAD-dependent protein deacetylase sirtuin 5: SIRT5; NAD-dependent protein deacetylase sirtuin 6: SIRT6; NAD-dependent protein deacetylase sirtuin 7: SIRT7.
- NAD+ <=> NADP+. NADPH + NAD+ + H+ <=> NADP+ + NADH + H+ (R13176, EC 7.1.1.1). Catalysed by proton-translocating NAD(P)+ transhydrogenase: 118006402, 118006538.
- Nicotinamide D-ribonucleotide <=> Nicotinamide. Nicotinamide D-ribonucleotide + Diphosphate <=> Nicotinamide + 5-Phospho-alpha-D-ribose 1-diphosphate (R01271, EC 2.4.2.12). Catalysed by nicotinamide phosphoribosyltransferase: NAMPT (118020633).
- Nicotinamide D-ribonucleotide => Nicotinamide-beta-riboside. Nicotinamide D-ribonucleotide + H2O <=> Nicotinamide-beta-riboside + Orthophosphate (R02323, EC 3.1.3.5). Catalysed by 5'-nucleotidase: NT5M, NT5C1B, NT5DC4, NT5C1A, NT5C, NT5C2; 5'-nucleotidase: NT5E.
- Nicotinamide-beta-riboside <=> Nicotinamide. Nicotinamide-beta-riboside + Orthophosphate <=> Nicotinamide + alpha-D-Ribose 1-phosphate (R02294, EC 2.4.2.1). Catalysed by purine-nucleoside phosphorylase: PNP.
- Nicotinamide-beta-riboside => Nicotinamide D-ribonucleotide. ATP + Nicotinamide-beta-riboside <=> ADP + Nicotinamide D-ribonucleotide (R02324, EC 2.7.1.22). Catalysed by nicotinamide/nicotinate riboside kinase: NMRK1.

Compounds on the reference map, across all species
NAD+; NADP+; Pyruvate; Succinate; L-Aspartate; Glycerone phosphate; Fumarate; Nicotinamide; Propanoate; Succinate semialdehyde; Nicotinate; 4-Aminobutanoate; Nicotinamide D-ribonucleotide; Nicotine; Deamino-NAD+; 2,3-Dimethylmaleate; 6-Hydroxynicotinate; (S)-6-Hydroxynicotine; 2,5-Dihydroxypyridine; Nicotinate D-ribonucleotide; 6-Hydroxypseudooxynicotine; Maleic acid; Maleamate; Methylitaconate; 1-Methylnicotinamide; 2-Methyleneglutarate; (R)-6-Hydroxynicotine; 2,6-Dihydroxypyridine; Nicotinamide-beta-riboside; 2,3,6-Trihydroxypyridine; (2R,3S)-2,3-Dimethylmalate; Quinolinate; 6-Oxo-1,4,5,6-tetrahydronicotinate; Nicotinurate; Iminoaspartate; Nicotinate D-ribonucleoside; N1-Methyl-2-pyridone-5-carboxamide; N1-Methyl-4-pyridone-5-carboxamide; 1-Methylpyrrolinium; 2,6-Dihydroxynicotinate; 2,6-Dihydroxypseudooxynicotine; 4-Methylaminobutyrate; 2,6-Dihydroxy-N-methylmyosmine; Blue pigment; 2-Formylglutarate; (R)-Nicotine; (S)-2-(Hydroxymethyl)glutarate; N-Formylmaleamic acid; 4-Oxo-1-(3-pyridyl)-1-butanone; 3-Succinoylpyridine; 6-Hydroxy-3-succinoylpyridine; Pseudooxynicotine; 3,3'-Bipyridine-2,2',5,5',6,6'-hexol; N-Methylmyosmine; 5-(6-Hydroxypyridin-3-yl)-1-methyl-3,4-dihydro-2H-pyrrol-1-ium

Modules complete in this genome
- NAD biosynthesis, tryptophan => quinolinate => NAD (M00912)

Related pathways
- Citrate cycle (TCA cycle); Alanine, aspartate and glutamate metabolism; Tryptophan metabolism; Pyruvate metabolism; C5-Branched dibasic acid metabolism
